NAD(+) biosynthesis in Suipraeoptans intestinalis

Class: Cofactor biosynthesis. Proteins placed by automatic annotation (unreviewed entries).

Sub-pathway: nicotinate D-ribonucleotide from nicotinate
Step 1 of 1: nicotinate phosphoribosyltransferase (EC 6.3.4.21). Genes: FYJ34_07875 (A0A6N7V1Y3)
  5-phospho-alpha-D-ribose 1-diphosphate + nicotinate + ATP + H2O = nicotinate beta-D-ribonucleotide + ADP + phosphate + diphosphate [RHEA:36163]

Sub-pathway: deamido-NAD(+) from nicotinate D-ribonucleotide
Step 1 of 1: nicotinate-nucleotide adenylyltransferase (EC 2.7.7.18). Genes: nadD (FYJ34_01100, A0A6N7UX98)
  nicotinate beta-D-ribonucleotide + ATP + H(+) = deamido-NAD(+) + diphosphate [RHEA:22860]

Sub-pathway: NAD(+) from deamido-NAD(+) (L-Gln route)
Step 1 of 1: NAD(+) synthase (glutamine-hydrolyzing) (EC 6.3.5.1). Genes: nadE (FYJ34_10590, A0A6N7V284)
  deamido-NAD(+) + L-glutamine + ATP + H2O = L-glutamate + AMP + diphosphate + NAD(+) + H(+) [RHEA:24384]
